Organism: Malus domestica
Source: MapMan bin assignment (PLAZA 5.0)

Genes assigned to this bin (68):
MD15G1400600, MD05G1323900, MD02G1163900, MD12G1170600, MD00G1045700, MD09G1109800, MD10G1073300, MD17G1014800, MD03G1173300, MD01G1178400, MD15G1403000, MD02G1002500, MD02G1002600, MD15G1145600, MD07G1251000, MD02G1002400, MD02G1002100, MD02G1089100, MD16G1282000, MD05G1079300, MD05G1168700, MD02G1265600, MD10G1073500, MD07G1060000, MD01G1180600,
MD15G1402400, MD01G1046700, MD08G1216200, MD07G1250800, MD17G1014700, MD16G1092800, MD15G1173200, MD13G1092200, MD15G1145800, MD13G1195800, MD10G1073200, MD15G1173300, MD11G1191100, MD15G1145700, MD10G1073600, MD12G1170700, MD15G1400700, MD15G1401200, MD07G1238300, MD15G1173400, MD15G1402800, MD15G1401300, MD09G1109600, MD13G1195700, MD15G1402600,
MD08G1029400, MD02G1002300, MD12G1074500, MD15G1401800, MD08G1216100, MD15G1402700, MD10G1093600, MD02G1001800, MD15G1024900, MD02G1261000, MD02G1169800, MD15G1401100, MD01G1179500, MD02G1001900, MD11G1140100, MD09G1109700, MD08G1029500, MD08G1029600

MapMan bin: Enzyme classification > EC_1 oxidoreductases > EC_1.3 oxidoreductase acting on CH-CH group of donor
Identifier: 50.1.3
Parent bin: Enzyme classification > EC_1 oxidoreductases
